Organism: Schrenkiella parvula
Source: MapMan bin assignment (PLAZA 5.0)

Genes assigned to this bin (2):
- Sp6g30510
- Sp3g10560

MapMan bin: Protein biosynthesis > organelle machinery > plastidial ribosome > large ribosomal subunit proteome > component psRPL10 or mtRPL10
Identifier: 17.7.2.1.8
Parent bin: Protein biosynthesis > organelle machinery > plastidial ribosome > large ribosomal subunit proteome
